# Glycine, serine and threonine metabolism - Vibrio mimicus
KEGG pathway vmi00260
Organism: Vibrio mimicus (Prokaryotes > Bacteria > other Gammaproteobacteria > Vibrio)
Derived from the reference map by orthology, which does not show that the pathway is active here.
Class: Metabolism > Amino acid metabolism

Serine is derived from 3-phospho-D-glycerate, an intermediate of glycolysis, and glycine is derived from serine. Threonine is an essential amino acid, which animals cannot synthesize. In bacteria and plants, threonine is derived from aspartate.

## Threonine biosynthesis, aspartate => homoserine => threonine (module M00018, complete in this genome)
1) L-Aspartate => 4-Phospho-L-aspartate. ATP + L-Aspartate <=> ADP + 4-Phospho-L-aspartate (R00480, EC 2.7.2.4). Catalysed by aspartate kinase: AL543_05840, AL543_11100, AL543_11840; bifunctional aspartokinase / homoserine dehydrogenase 1: AL543_06635; bifunctional aspartokinase / homoserine dehydrogenase 2: metL (AL543_08260).
2) 4-Phospho-L-aspartate => L-Aspartate 4-semialdehyde. L-Aspartate 4-semialdehyde + Orthophosphate + NADP+ <=> 4-Phospho-L-aspartate + NADPH + H+ (R02291, EC 1.2.1.11). Catalysed by aspartate-semialdehyde dehydrogenase: asd (AL543_19460), AL543_19835.
3) L-Aspartate 4-semialdehyde <=> L-Homoserine. L-Homoserine + NAD+ <=> L-Aspartate 4-semialdehyde + NADH + H+ (R01773, EC 1.1.1.3). Catalysed by bifunctional aspartokinase / homoserine dehydrogenase 1: AL543_06635; bifunctional aspartokinase / homoserine dehydrogenase 2: metL. Alternatively: L-Homoserine + NADP+ <=> L-Aspartate 4-semialdehyde + NADPH + H+ (R01775, EC 1.1.1.3). Catalysed by bifunctional aspartokinase / homoserine dehydrogenase 1: AL543_06635; bifunctional aspartokinase / homoserine dehydrogenase 2: metL.
4) L-Homoserine => O-Phospho-L-homoserine. ATP + L-Homoserine <=> ADP + O-Phospho-L-homoserine (R01771, EC 2.7.1.39). Catalysed by homoserine kinase: AL543_06630.
5) O-Phospho-L-homoserine => L-Threonine. O-Phospho-L-homoserine + H2O <=> L-Threonine + Orthophosphate (R01466, EC 4.2.3.1). Catalysed by threonine synthase: AL543_06625.

## Ectoine biosynthesis, aspartate => ectoine (module M00033, complete in this genome)
1) L-Aspartate => 4-Phospho-L-aspartate. Reaction R00480 (AL543_05840, AL543_11100, AL543_11840, AL543_06635, metL), as in step 1 of module M00018.
2) 4-Phospho-L-aspartate => L-Aspartate 4-semialdehyde. Reaction R02291 (asd, AL543_19835), as in step 2 of module M00018.
3) L-Aspartate 4-semialdehyde => L-2,4-Diaminobutanoate. L-Glutamate + L-Aspartate 4-semialdehyde <=> 2-Oxoglutarate + L-2,4-Diaminobutanoate (R06977, EC 2.6.1.76). Catalysed by diaminobutyrate-2-oxoglutarate transaminase: ectB (AL543_05850), AL543_17385.
4) L-2,4-Diaminobutanoate => N(gamma)-Acetyldiaminobutyrate. L-2,4-Diaminobutanoate + Acetyl-CoA <=> N(gamma)-Acetyldiaminobutyrate + CoA (R06978, EC 2.3.1.178). Catalysed by L-2,4-diaminobutyric acid acetyltransferase: ectA (AL543_05855).
5) N(gamma)-Acetyldiaminobutyrate => Ectoine. N(gamma)-Acetyldiaminobutyrate <=> H2O + Ectoine (R06979, EC 4.2.1.108). Catalysed by L-ectoine synthase: AL543_05845, AL543_14555.

## Serine biosynthesis, glycerate-3P => serine (module M00020, complete in this genome)
1) 3-Phospho-D-glycerate <=> 3-Phosphonooxypyruvate. 3-Phospho-D-glycerate + NAD+ <=> 3-Phosphonooxypyruvate + NADH + H+ (R01513, EC 1.1.1.95). Catalysed by D-3-phosphoglycerate dehydrogenase / 2-oxoglutarate reductase: AL543_03980, AL543_07220.
2) 3-Phosphonooxypyruvate <=> O-Phospho-L-serine. O-Phospho-L-serine + 2-Oxoglutarate <=> 3-Phosphonooxypyruvate + L-Glutamate (R04173, EC 2.6.1.52). Catalysed by phosphoserine aminotransferase: AL543_15110.
3) O-Phospho-L-serine => L-Serine. O-Phospho-L-serine + H2O <=> L-Serine + Orthophosphate (R00582, EC 3.1.3.3). Catalysed by phosphoserine phosphatase: serB (AL543_06545).

## Glycine cleavage system (module M00621, complete in this genome)
1) Glycine + Lipoylprotein <=> [Protein]-S8-aminomethyldihydrolipoyllysine + CO2 (R03425, EC 1.4.4.2). Catalysed by glycine cleavage system P protein (glycine dehydrogenase): gcvP (AL543_05675).
2) [Protein]-S8-aminomethyldihydrolipoyllysine + Tetrahydrofolate <=> Dihydrolipoylprotein + 5,10-Methylenetetrahydrofolate + Ammonia (R04125, EC 2.1.2.10). Catalysed by glycine cleavage system T protein (aminomethyltransferase): gcvT (AL543_05655).
3) Dihydrolipoylprotein => Lipoylprotein. Dihydrolipoylprotein + NAD+ <=> Lipoylprotein + NADH + H+ (R03815, EC 1.8.1.4). Catalysed by dihydrolipoyl dehydrogenase: lpdA (AL543_06850), AL543_08050.
4) From the substrate of step 2: Glycine + Tetrahydrofolate => Ammonia + 5,10-Methylenetetrahydrofolate. Glycine + Tetrahydrofolate + NAD+ <=> 5,10-Methylenetetrahydrofolate + Ammonia + CO2 + NADH + H+ (R01221, EC 1.4.1.27). Catalysed by glycine cleavage system P protein (glycine dehydrogenase): gcvP; dihydrolipoyl dehydrogenase: lpdA, AL543_08050; glycine cleavage system T protein (aminomethyltransferase): gcvT; glycine cleavage system H protein: gcvH (AL543_05670).

## Further reactions
Glycine <=> L-Serine. 5,10-Methylenetetrahydrofolate + Glycine + H2O <=> Tetrahydrofolate + L-Serine (R00945, EC 2.1.2.1). Catalysed by glycine hydroxymethyltransferase: glyA (AL543_05665), glyA (AL543_13850).
L-Serine => Pyruvate. L-Serine <=> Pyruvate + Ammonia (R00220, EC 4.3.1.17, 4.3.1.19). Catalysed by L-serine dehydratase: AL543_03795, AL543_15850; threonine dehydratase: ilvA (AL543_09655).
L-Threonine <=> Glycine. L-Threonine <=> Glycine + Acetaldehyde (R00751, EC 4.1.2.48). Catalysed by threonine aldolase: AL543_03205.
Glycine <=> L-2-Amino-3-oxobutanoic acid. Acetyl-CoA + Glycine <=> CoA + L-2-Amino-3-oxobutanoic acid (R00371, EC 2.3.1.29). Catalysed by glycine C-acetyltransferase: AL543_00315.
Glycine <=> Glyoxylate. Glycine + 2-Oxoglutarate <=> Glyoxylate + L-Glutamate (R00372, EC 2.6.1.44). Catalysed by alanine-glyoxylate transaminase / serine-glyoxylate transaminase / serine-pyruvate transaminase: AL543_11105.
Glycine <=> L-Allothreonine. L-Allothreonine <=> Glycine + Acetaldehyde (R06171, EC 4.1.2.48). Catalysed by threonine aldolase: AL543_03205.
L-Threonine => 2-Oxobutanoate. L-Threonine <=> 2-Oxobutanoate + Ammonia (R00996, EC 4.3.1.19). Catalysed by threonine dehydratase: ilvA.
L-Threonine => L-2-Amino-3-oxobutanoic acid. L-Threonine + NAD+ <=> L-2-Amino-3-oxobutanoic acid + NADH + H+ (R01465, EC 1.1.1.103). Catalysed by threonine 3-dehydrogenase: AL543_00310.
L-Serine <=> Hydroxypyruvate. L-Serine + Pyruvate <=> Hydroxypyruvate + L-Alanine (R00585, EC 2.6.1.51). Catalysed by alanine-glyoxylate transaminase / serine-glyoxylate transaminase / serine-pyruvate transaminase: AL543_11105.
L-Serine <=> Glycine. L-Serine + Glyoxylate <=> Hydroxypyruvate + Glycine (R00588, EC 2.6.1.45). Catalysed by alanine-glyoxylate transaminase / serine-glyoxylate transaminase / serine-pyruvate transaminase: AL543_11105.
L-Serine <=> D-Serine (R00589, EC 5.1.1.10). Catalysed by amino-acid racemase: alr (AL543_15915).
L-Serine => Phosphatidylserine. CDP-diacylglycerol + L-Serine <=> CMP + Phosphatidylserine (R01800, EC 2.7.8.8). Catalysed by CDP-diacylglycerol---serine O-phosphatidyltransferase: AL543_10620.
L-Serine => L-Tryptophan. L-Serine + Indoleglycerol phosphate <=> L-Tryptophan + D-Glyceraldehyde 3-phosphate + H2O (R02722, EC 4.2.1.20). Catalysed by tryptophan synthase alpha chain: AL543_15160; tryptophan synthase beta chain: trpB (AL543_15165).
D-Glycerate <=> Hydroxypyruvate. D-Glycerate + NAD+ <=> Hydroxypyruvate + NADH + H+ (R01388, EC 1.1.1.29). Catalysed by glycerate dehydrogenase: AL543_07395.
D-Glycerate => 2-Phospho-D-glycerate. D-Glycerate + ATP <=> 2-Phospho-D-glycerate + ADP (R08572, EC 2.7.1.165). Catalysed by glycerate 2-kinase: AL543_00395.
2-Phospho-D-glycerate <=> 3-Phospho-D-glycerate (R01518, EC 5.4.2.12). Catalysed by 2,3-bisphosphoglycerate-independent phosphoglycerate mutase: AL543_10745.

## Modules complete in this genome
Serine biosynthesis, glycerate-3P => serine (M00020)
Ectoine biosynthesis, aspartate => ectoine (M00033)
Threonine biosynthesis, aspartate => homoserine => threonine (M00018)
Glycine cleavage system (M00621)
